Glutathione metabolism in Paraburkholderia pallida

Class: Sulfur metabolism. Proteins placed by automatic annotation (unreviewed entries).

Member: glutathione gamma-glutamate hydrolase (EC 3.4.19.13); gamma-glutamyltransferase (EC 2.3.2.2). Genes: ggt (E1956_21285, A0A4P7CXZ5)
  an S-substituted glutathione + H2O = an S-substituted L-cysteinylglycine + L-glutamate [RHEA:59468]
  glutathione + H2O = L-cysteinylglycine + L-glutamate [RHEA:28807]
  an N-terminal (5-L-glutamyl)-[peptide] + an alpha-amino acid = 5-L-glutamyl amino acid + an N-terminal L-alpha-aminoacyl-[peptide] [RHEA:23904]
